Dimethylallyl diphosphate biosynthesis in Sclerotinia trifoliorum

Class: Isoprenoid biosynthesis. Proteins placed by automatic annotation (unreviewed entries).

Sub-pathway: dimethylallyl diphosphate from isopentenyl diphosphate
Step 1 of 1: isopentenyl-diphosphate Delta-isomerase (EC 5.3.3.2). Genes: SCLTRI_LOCUS8529 (A0A8H2W3F2)
  isopentenyl diphosphate = dimethylallyl diphosphate [RHEA:23284]
